Chorismate biosynthesis in Moniliophthora roreri MCA 2997

Class: Metabolic intermediate biosynthesis. Proteins placed by automatic annotation (unreviewed entries).

Sub-pathway: chorismate from D-erythrose 4-phosphate and phosphoenolpyruvate
Step 1 of 7: 3-deoxy-7-phosphoheptulonate synthase (EC 2.5.1.54). Genes: Moror_8158 (V2XNF1)
  D-erythrose 4-phosphate + phosphoenolpyruvate + H2O = 7-phospho-2-dehydro-3-deoxy-D-arabino-heptonate + phosphate [RHEA:14717]
Step 5 of 7: shikimate kinase (EC 2.7.1.71). Genes: Moror_1502 (V2XMI3)
  shikimate + ATP = 3-phosphoshikimate + ADP + H(+) [RHEA:13121]
Step 6 of 7: 3-phosphoshikimate 1-carboxyvinyltransferase (EC 2.5.1.19); 3-dehydroquinate synthase (EC 4.2.3.4); 3-dehydroquinate dehydratase (EC 4.2.1.10); shikimate dehydrogenase (NADP(+)) (EC 1.1.1.25); shikimate kinase (EC 2.7.1.71). Genes: Moror_10131 (V2WF37)
  3-phosphoshikimate + phosphoenolpyruvate = 5-O-(1-carboxyvinyl)-3-phosphoshikimate + phosphate [RHEA:21256]
  7-phospho-2-dehydro-3-deoxy-D-arabino-heptonate = 3-dehydroquinate + phosphate [RHEA:21968]
  3-dehydroquinate = 3-dehydroshikimate + H2O [RHEA:21096]
  shikimate + NADP(+) = 3-dehydroshikimate + NADPH + H(+) [RHEA:17737]
  shikimate + ATP = 3-phosphoshikimate + ADP + H(+) [RHEA:13121]
Step 7 of 7: chorismate synthase (EC 4.2.3.5). Genes: Moror_365 (V2Z2E8)
  5-O-(1-carboxyvinyl)-3-phosphoshikimate = chorismate + phosphate [RHEA:21020]
